Peptide metabolism in Loxodonta africana
Subsystem of 9785 (GEMsforTrophicLevels), a genome-scale metabolic model of Loxodonta africana. It holds 242 reactions.

reaction | equation | compartment | EC | gene rule | PMID
ALAARGCYSr: Metabolism (Formation/Degradation) of AlaArgCys | 2 H2O + Alanyl-Arginyl-Cysteine ⇌ alanine + arginine + cysteine | cytosol | - | - | -
ALAARGGLYr: Metabolism (Formation/Degradation) of AlaArgGly | 2 H2O + Alanyl-Arginyl-Glycine ⇌ alanine + arginine + glycine | cytosol | - | - | -
ALAASNLEUr: Metabolism (Formation/Degradation) of AlaAsnLeu | 2 H2O + Alanyl-Asparaginyl-Leucine ⇌ alanine + asparagine + leucine | cytosol | - | - | -
ALAGLYLYSr: Metabolism (Formation/Degradation) of AlaGlyLys | 2 H2O + Alanyl-Glycyl-Lysine ⇌ alanine + glycine + lysine | cytosol | - | - | -
ALAHISALAr: Metabolism (Formation/Degradation) of AlaHisAla | 2 H2O + Alanyl-Histidyl-Alanine ⇌ 2 alanine + histidine | cytosol | - | - | -
ALALYSTHRr: Metabolism (Formation/Degradation) of AlaLysThr | 2 H2O + Alanyl-Lysine-Threonine ⇌ alanine + lysine + threonine | cytosol | - | - | -
ARGALAPHEr: Metabolism (Formation/Degradation) of ArgAlaPhe | 2 H2O + Arginyl-Alanine-Phenylalanine ⇌ alanine + arginine + phenylalanine | cytosol | - | - | -
ARGALATHRr: Metabolism (Formation/Degradation) of ArgAlaThr | 2 H2O + Arginyl-Alanyl-Threonine ⇌ alanine + arginine + threonine | cytosol | - | - | -
ASPALAARGr: Metabolism (Formation/Degradation) of AspAlaArg | 2 H2O + Asparaginyl-Alanyl-Arginine ⇌ alanine + arginine + aspartate | cytosol | - | - | -
GLUTRPALAr: Metabolism (Formation/Degradation) of GluTrpAla | 2 H2O + Glutamyl-Tryptophanyl-Alanine ⇌ alanine + glutamate + tryptophan | cytosol | - | - | -
HISGLNALAr: Metabolism (Formation/Degradation) of HisGlnAla | 2 H2O + Histidyl-Glutaminyl-Alanine ⇌ alanine + glutamine + histidine | cytosol | - | - | -
HISLYSALAr: Metabolism (Formation/Degradation) of HisLysAla | 2 H2O + Histidyl-Lysyl-Alanine ⇌ alanine + histidine + lysine | cytosol | - | - | -
LEUALAARGr: Metabolism (Formation/Degradation) of LeuAlaArg | 2 H2O + Leucyl-Alanyl-Arginine ⇌ alanine + arginine + leucine | cytosol | - | - | -
PHELYSALAr: Metabolism (Formation/Degradation) of PheLysAla | 2 H2O + Phenylalanyl-Lysyl-Alanine ⇌ alanine + lysine + phenylalanine | cytosol | - | - | -
SERARGALAr: Metabolism (Formation/Degradation) of SerArgAla | 2 H2O + Seryl-Arginyl-Alanine ⇌ alanine + arginine + serine | cytosol | - | - | -
TRPALAPROr: Metabolism (Formation/Degradation) of TrpAlaPro | 2 H2O + Tryptophanyl-Alanyl-Proline ⇌ alanine + proline + tryptophan | cytosol | - | - | -
TRPARGALAr: Metabolism (Formation/Degradation) of TrpArgAla | 2 H2O + Tryptophanyl-Arginyl-Alanine ⇌ alanine + arginine + tryptophan | cytosol | - | - | -
TYRALAr: Metabolism (Formation/Degradation) of TyrAla | H2O + Tyrosyl-Alanine ⇌ alanine + tyrosine | cytosol | - | - | -
TYRALAPHEr: Metabolism (Formation/Degradation) of TyrAlaPhe | 2 H2O + Tyrosyl-Alaninyl-Phenylalanine ⇌ alanine + phenylalanine + tyrosine | cytosol | - | - | -
ARGLEUPHEr: Metabolism (Formation/Degradation) of ArgLeuPhe | 2 H2O + Arginyl-Leucyl-Phenylalanine ⇌ arginine + leucine + phenylalanine | cytosol | - | - | -
ARGALAALAr: Metabolism (Formation/Degradation) of ArgAlaAla | arginine + D-alanyl-D-alanine ⇌ H2O + Arginyl-Alanyl-Alanine | cytosol | - | - | -
ARGARGr: Metabolism (Formation/Degradation) of ArgArg | H2O + Arginyl-Arginine ⇌ 2 arginine | cytosol | - | - | -
ARGARGLYSr: Metabolism (Formation/Degradation) of ArgArgLys | 2 H2O + Arginyl-Arginyl-Lysine ⇌ 2 arginine + lysine | cytosol | - | - | -
ARGARGMETr: Metabolism (Formation/Degradation) of ArgArgMet | 2 H2O + Arginyl-Arginyl-Metheonine ⇌ 2 arginine + methionine | cytosol | - | - | -
ARGCYSGLYr: Metabolism (Formation/Degradation) of ArgCysGly | 2 H2O + Arginyl-Cystinyl-Glycine ⇌ arginine + cysteine + glycine | cytosol | - | - | -
ARGCYSSERr: Metabolism (Formation/Degradation) of ArgCysSer | 2 H2O + Arginyl-Cystinyl-Serine ⇌ arginine + cysteine + serine | cytosol | - | - | -
ARGGLUGLUr: Metabolism (Formation/Degradation) of ArgGluGlu | 2 H2O + Arginyl-Glutamyl-Glutamate ⇌ arginine + 2 glutamate | cytosol | - | - | -
ARGGLUPROr: Metabolism (Formation/Degradation) of ArgGluPro | 2 H2O + Arginyl-Glutamyl-Proline ⇌ arginine + glutamate + proline | cytosol | - | - | -
ARGGLYGLYr: Metabolism (Formation/Degradation) of ArgGlyGly | arginine + Glycyl-Glycine ⇌ H2O + Arginyl-Glycyl-Glycine | cytosol | - | - | -
ARGHISTHRr: Metabolism (Formation/Degradation) of ArgHisThr | 2 H2O + Arginyl-Histidyl-Threonine ⇌ arginine + histidine + threonine | cytosol | - | - | -
ARGLYSASPr: Metabolism (Formation/Degradation) of ArgLysAsp | 2 H2O + Arginyl-Lysyl-Aspartate ⇌ arginine + aspartate + lysine | cytosol | - | - | -
ARGPHEARGr: Metabolism (Formation/Degradation) of ArgPheArg | 2 H2O + Arginyl-Phenylalanine-Arginine ⇌ 2 arginine + phenylalanine | cytosol | - | - | -
ARGPROMETr: Metabolism (Formation/Degradation) of ArgProMet | 2 H2O + Arginyl-Prolyl-Methionine ⇌ arginine + methionine + proline | cytosol | - | - | -
ARGPROTHRr: Metabolism (Formation/Degradation) of ArgProThr | 2 H2O + Arginyl-Prolyl-Threonine ⇌ arginine + proline + threonine | cytosol | - | - | -
ARGSERSERr: Metabolism (Formation/Degradation) of ArgSerSer | 2 H2O + Arginyl-Seryl-Serine ⇌ arginine + 2 serine | cytosol | - | - | -
ARGTYRVALr: Metabolism (Formation/Degradation) of ArgtyrVal | 2 H2O + Argtyrval ⇌ arginine + tyrosine + valine | cytosol | - | - | -
ARGVALCYSr: Metabolism (Formation/Degradation) of ArgValCys | 2 H2O + Arginyl-Valyl-Cysteine ⇌ arginine + cysteine + valine | cytosol | - | - | -
ARGVALTRPr: Metabolism (Formation/Degradation) of ArgValTrp | 2 H2O + Arginyl-Valyl-Tryptophan ⇌ arginine + tryptophan + valine | cytosol | - | - | -
ASNASNARGr: Metabolism (Formation/Degradation) of AsnAsnArg | 2 H2O + Asparaginyl-Asparaginyl-Arginine ⇌ arginine + 2 asparagine | cytosol | - | - | -
GLUARGLEUr: Metabolism (Formation/Degradation) of GluArgLeu | 2 H2O + Glutaminyl-Arginyl-Leucine ⇌ arginine + glutamate + leucine | cytosol | - | - | -
HISARGCYSr: Metabolism (Formation/Degradation) of HisArgCys | 2 H2O + Histidyl-Arginyl-Cysteine ⇌ arginine + cysteine + histidine | cytosol | - | - | -
HISARGSERr: Metabolism (Formation/Degradation) of HisArgSer | 2 H2O + Histidyl-Arginyl-Serine ⇌ arginine + histidine + serine | cytosol | - | - | -
HISPHEARGr: Metabolism (Formation/Degradation) of HisPheArg | 2 H2O + Histidyl-Phenylalanyl-Arginine ⇌ arginine + histidine + phenylalanine | cytosol | - | - | -
ILEARGILEr: Metabolism (Formation/Degradation) of IleArgIle | 2 H2O + Isoleucyl-Arginyl-Isoleucine ⇌ arginine + 2 isoleucine | cytosol | - | - | -
ILEGLYARGr: Metabolism (Formation/Degradation) of IleGlyArg | 2 H2O + Isolecyl-Glycyl-Arginine ⇌ arginine + glycine + isoleucine | cytosol | - | - | -
ILESERARGr: Metabolism (Formation/Degradation) of IleSerArg | 2 H2O + Isolecyl-Seryl-Arginine ⇌ arginine + isoleucine + serine | cytosol | - | - | -
LEUPROARGr: Metabolism (Formation/Degradation) of LeuProArg | 2 H2O + Leucyl-Prolyl-Arginine ⇌ arginine + leucine + proline | cytosol | - | - | -
LEUTRPARGr: Metabolism (Formation/Degradation) of LeuTrpArg | 2 H2O + Leucyl-Tryptophanyl-Arginine ⇌ arginine + leucine + tryptophan | cytosol | - | - | -
LYSARGLEUr: Metabolism (Formation/Degradation) of LysArgLeu | H+ + 2 H2O + Lysyl-Arginyl-Leucine ⇌ arginine + leucine + lysine | cytosol | - | - | -
LYSTRPARGr: Metabolism (Formation/Degradation) of LysTrpArg | 2 H2O + Lysyl-Tryptophanyl-Arginine ⇌ arginine + lysine + tryptophan | cytosol | - | - | -
METARGLEUr: Metabolism (Formation/Degradation) of MetArgLeu | 2 H2O + Methionyl-Arginyl-Leucine ⇌ arginine + leucine + methionine | cytosol | - | - | -
METGLYARGr: Metabolism (Formation/Degradation) of MetGlyArg | 2 H2O + Methionyl-Glycyl-Arginine ⇌ arginine + glycine + methionine | cytosol | - | - | -
METPHEARGr: Metabolism (Formation/Degradation) of MetPheArg | 2 H2O + Methionyl-Phenylalanyl-Arginine ⇌ arginine + methionine + phenylalanine | cytosol | - | - | -
PHEPROARGr: Metabolism (Formation/Degradation) of PheProArg | 2 H2O + Phenylalanyl-Prolyl-Arginine ⇌ arginine + phenylalanine + proline | cytosol | - | - | -
PROARGASPr: Metabolism (Formation/Degradation) of ProArgAsp | 2 H2O + Prolyl-Arginyl-Aspartate ⇌ arginine + aspartate + proline | cytosol | - | - | -
PROARGCYSr: Metabolism (Formation/Degradation) of ProArgCys | 2 H2O + Prolyl-Arginyl-Cysteine ⇌ arginine + cysteine + proline | cytosol | - | - | -
PROLEUARGr: Metabolism (Formation/Degradation) of ProLeuArg | 2 H2O + Prolyl-Leucyl-Arginine ⇌ arginine + leucine + proline | cytosol | - | - | -
PROPROARGr: Metabolism (Formation/Degradation) of ProProArg | 2 H2O + Prolyl-Prolyl-Arginine ⇌ arginine + 2 proline | cytosol | - | - | -
SERARGTRPr: Metabolism (Formation/Degradation) of SerArgTrp | 2 H2O + Seryl-Arginyl-Tryptophan ⇌ arginine + serine + tryptophan | cytosol | - | - | -
SERCYSARGr: Metabolism (Formation/Degradation) of SerCysArg | 2 H2O + Seryl-Cysteinyl-Arginine ⇌ arginine + cysteine + serine | cytosol | - | - | -
THRARGTYRr: Metabolism (Formation/Degradation) of ThrArgtyr | 2 H2O + Threonyl-Arginyl-Tyrosine ⇌ arginine + threonine + tyrosine | cytosol | - | - | -
THRILEARGr: Metabolism (Formation/Degradation) of ThrIleArg | 2 H2O + Threonyl-Isoleucyl-Arginine ⇌ arginine + isoleucine + threonine | cytosol | - | - | -
THRMETARGr: Metabolism (Formation/Degradation) of ThrMetArg | 2 H2O + Threonyl-Methionyl-Arginine ⇌ arginine + methionine + threonine | cytosol | - | - | -
THRPHEARGr: Metabolism (Formation/Degradation) of ThrPheArg | 2 H2O + Threonyl-Phenylalanyl-Arginine ⇌ arginine + phenylalanine + threonine | cytosol | - | - | -
THRSERARGr: Metabolism (Formation/Degradation) of ThrSerArg | 2 H2O + Threonyl-Seryl-Arginine ⇌ arginine + serine + threonine | cytosol | - | - | -
THRTHRARGr: Metabolism (Formation/Degradation) of ThrThrArg | 2 H2O + Threonyl-Threonyl-Arginine ⇌ arginine + 2 threonine | cytosol | - | - | -
TRPMETARGr: Metabolism (Formation/Degradation) of TrpMetArg | 2 H2O + Tryptophanyl-Methionyl-Arginine ⇌ arginine + methionine + tryptophan | cytosol | - | - | -
TYRARGGLUr: Metabolism (Formation/Degradation) of TyrArgGlu | 2 H2O + Tyrosyl-Arginyl-Glutamate ⇌ arginine + glutamate + tyrosine | cytosol | - | - | -
TYRARGSERr: Metabolism (Formation/Degradation) of TyrArgSer | 2 H2O + Tyrosyl-Arginyl-Serine ⇌ arginine + serine + tyrosine | cytosol | - | - | -
TYRASPARGr: Metabolism (Formation/Degradation) of TyrAspArg | 2 H2O + Tyrosyl-Aspartyl-Arginine ⇌ arginine + aspartate + tyrosine | cytosol | - | - | -
TYRLEUARGr: Metabolism (Formation/Degradation) of TyrLeuArg | 2 H2O + Tyrosyl-Leucyl-Arginine ⇌ arginine + leucine + tyrosine | cytosol | - | - | -
VALARGGLYr: Metabolism (Formation/Degradation) of ValArgGly | 2 H2O + Valyl-Arginyl-Glycine ⇌ arginine + glycine + valine | cytosol | - | - | -
VALPHEARGr: Metabolism (Formation/Degradation) of ValPheArg | 2 H2O + Valyl-Phenylalanyl-Arginine ⇌ arginine + phenylalanine + valine | cytosol | - | - | -
VALSERARGr: Metabolism (Formation/Degradation) of ValSerArg | 2 H2O + Valyl-Seryl-Arginine ⇌ arginine + serine + valine | cytosol | - | - | -
CYSSERMETr: Metabolism (Formation/Degradation) of CysSerMet | 2 H2O + Cystyl-Seryl-Methionine ⇌ cysteine + methionine + serine | cytosol | - | - | -
ASNCYSCYSr: Metabolism (Formation/Degradation) of AsnCysCys | 2 H2O + Asparaginyl-Cysteinyl-Cysteine ⇌ asparagine + 2 cysteine | cytosol | - | - | -
ASNMETPROr: Metabolism (Formation/Degradation) of AsnMetPro | 2 H2O + Asparaginyl-Methionyl-Proline ⇌ asparagine + methionine + proline | cytosol | - | - | -
ASNPHEASPr: Metabolism (Formation/Degradation) of AsnPheAsp | 2 H2O + Asparaginyl-Phenylalanyl-Aspartate ⇌ asparagine + aspartate + phenylalanine | cytosol | - | - | -
ASNPHECYSr: Metabolism (Formation/Degradation) of AsnPheCys | 2 H2O + Asparaginyl-Phenylalanyl-Cysteine ⇌ asparagine + cysteine + phenylalanine | cytosol | - | - | -
ASNTYRGLYr: Metabolism (Formation/Degradation) of AsntyrGly | 2 H2O + Asparaginyl-Tyrosyl-Glycine ⇌ asparagine + glycine + tyrosine | cytosol | - | - | -
ASNTYRPHEr: Metabolism (Formation/Degradation) of AsntyrPhe | 2 H2O + Asparaginyl-Tyrosyl-Phenylalanine ⇌ asparagine + phenylalanine + tyrosine | cytosol | - | - | -
ASNTYRTHRr: Metabolism (Formation/Degradation) of AsntyrThr | 2 H2O + Asparaginyl-Tyrosyl-Threonine ⇌ asparagine + threonine + tyrosine | cytosol | - | - | -
ASPASNGLUr: Metabolism (Formation/Degradation) of AspAsnGlu | 2 H2O + Aspartyl-Asparaginyl-Glutamate ⇌ asparagine + aspartate + glutamate | cytosol | - | - | -
ASPVALASNr: Metabolism (Formation/Degradation) of AspValAsn | 2 H2O + Aspartyl-Valyl-Asparagine ⇌ asparagine + aspartate + valine | cytosol | - | - | -
CYSASNMETr: Metabolism (Formation/Degradation) of CysAsnMet | 2 H2O + Cystyl-Asparaginyl-Methionine ⇌ asparagine + cysteine + methionine | cytosol | - | - | -
CYSTYRASNr: Metabolism (Formation/Degradation) of CystyrAsn | 2 H2O + Cystyl-Tyrosyl-Asparagine ⇌ asparagine + cysteine + tyrosine | cytosol | - | - | -
GLNASNGLNr: Metabolism (Formation/Degradation) of GlnAsnGln | 2 H2O + Glutaminyl-Asparaginyl-Glutamine ⇌ asparagine + 2 glutamine | cytosol | - | - | -
GLUASNLEUr: Metabolism (Formation/Degradation) of GluAsnLeu | 2 H2O + Glutaminyl-Asparaginyl-Leucine ⇌ asparagine + glutamate + leucine | cytosol | - | - | -
GLYHISASNr: Metabolism (Formation/Degradation) of GlyHisAsn | 2 H2O + Glycyl-Histidyl-Asparagine ⇌ asparagine + glycine + histidine | cytosol | - | - | -
ILEASNHISr: Metabolism (Formation/Degradation) of IleAsnHis | 2 H2O + Isoleucyl-Asparaginyl-Histidine ⇌ asparagine + histidine + isoleucine | cytosol | - | - | -
LEUASNASPr: Metabolism (Formation/Degradation) of LeuAsnAsp | 2 H2O + Leucyl-Asparaginyl-Aspartate ⇌ asparagine + aspartate + leucine | cytosol | - | - | -
METASNTYRr: Metabolism (Formation/Degradation) of MetAsntyr | 2 H2O + Methionyl-Asparaginyl-Tyrosine ⇌ asparagine + methionine + tyrosine | cytosol | - | - | -
PHEASNMETr: Metabolism (Formation/Degradation) of PheAsnMet | 2 H2O + Phenylalanyl-Asparaginyl-Methionine ⇌ asparagine + methionine + phenylalanine | cytosol | - | - | -
PHEPHEASNr: Metabolism (Formation/Degradation) of PhePheAsn | 2 H2O + Phenylalanyl-Phenylalaninyl-Asparagine ⇌ asparagine + 2 phenylalanine | cytosol | - | - | -
PROASNCYSr: Metabolism (Formation/Degradation) of ProAsnCys | 2 H2O + Prolyl-Asparaginyl-Cysteine ⇌ asparagine + cysteine + proline | cytosol | - | - | -
THRASNTYRr: Metabolism (Formation/Degradation) of ThrAsntyr | 2 H2O + Threonyl-Asparaginyl-Tyrosine ⇌ asparagine + threonine + tyrosine | cytosol | - | - | -
VALHISASNr: Metabolism (Formation/Degradation) of ValHisAsn | 2 H2O + Valyl-Histidyl-Asparagine ⇌ asparagine + histidine + valine | cytosol | - | - | -
ASPHISCYSr: Metabolism (Formation/Degradation) of AspHisCys | 2 H2O + Aspartyl-Histidyl-Cysteine ⇌ aspartate + cysteine + histidine | cytosol | - | - | -
ASPGLUr: Metabolism (Formation/Degradation) of AspGlu | H2O + Aspartyl-Glutamate ⇌ aspartate + glutamate | cytosol | - | - | -
ASPGLUPROr: Metabolism (Formation/Degradation) of AspGluPro | 2 H2O + Aspartyl-Glutamyl-Proline ⇌ aspartate + glutamate + proline | cytosol | - | - | -
ASPGLUTRPr: Metabolism (Formation/Degradation) of AspGluTrp | 2 H2O + Aspartyl-Glutamyl-Tryptophan ⇌ aspartate + glutamate + tryptophan | cytosol | - | - | -
ASPHISPROr: Metabolism (Formation/Degradation) of AspHisPro | 2 H2O + Aspartyl-Histidyl-Proline ⇌ aspartate + histidine + proline | cytosol | - | - | -
ASPLYSGLUr: Metabolism (Formation/Degradation) of AspLysGlu | 2 H2O + Aspartyl-Lysyl-Glutamate ⇌ aspartate + glutamate + lysine | cytosol | - | - | -
ASPLYSHISr: Metabolism (Formation/Degradation) of AspLysHis | 2 H2O + Aspartyl-Lysyl-Histidine ⇌ aspartate + histidine + lysine | cytosol | - | - | -
ASPMETASPr: Metabolism (Formation/Degradation) of AspMetAsp | 2 H2O + Aspartyl-Methionyl-Aspartate ⇌ 2 aspartate + methionine | cytosol | - | - | -
ASPPROLYSr: Metabolism (Formation/Degradation) of AspProLys | 2 H2O + Aspartyl-Prolyl-Lysine ⇌ aspartate + lysine + proline | cytosol | - | - | -
CYSASPPHEr: Metabolism (Formation/Degradation) of CysAspPhe | 2 H2O + Cystyl-Aspartyl-Phenylalanine ⇌ aspartate + cysteine + phenylalanine | cytosol | - | - | -
HISASPr: Metabolism (Formation/Degradation) of HisAsp | H2O + Histidyl-Aspartate ⇌ aspartate + histidine | cytosol | - | - | -
ILEASPr: Metabolism (Formation/Degradation) of IleAsp | H2O + Isolecyl-Aspartate ⇌ aspartate + isoleucine | cytosol | - | - | -
LEUASPLYSr: Metabolism (Formation/Degradation) of LeuAspLys | 2 H2O + Leucyl-Aspartyl-Lysine ⇌ aspartate + leucine + lysine | cytosol | - | - | -
PHEASPr: Metabolism (Formation/Degradation) of PheAsp | H2O + Phenylalanyl-Aspartate ⇌ aspartate + phenylalanine | cytosol | - | - | -
PHELEUASPr: Metabolism (Formation/Degradation) of PheLeuAsp | 2 H2O + Phenylalanyl-Leucyl-Aspartate ⇌ aspartate + leucine + phenylalanine | cytosol | - | - | -
TRPASPASPr: Metabolism (Formation/Degradation) of TrpAspAsp | 2 H2O + Tryptophanyl-Aspartyl-Aspartate ⇌ 2 aspartate + tryptophan | cytosol | - | - | -
TRPVALASPr: Metabolism (Formation/Degradation) of TrpValAsp | 2 H2O + Tryptophanyl-Valyl-Aspartate ⇌ aspartate + tryptophan + valine | cytosol | - | - | -
TRPGLYASPr: Metabolism (Formation/Degradation) of TrpGlyAsp | 2 H2O + Tryptophanyl-Glycyl-Aspartate ⇌ aspartate + glycine + tryptophan | cytosol | - | - | -
GLYHISLYSr: Metabolism (Formation/Degradation) of GlyHisLys | 2 H2O + Glycyl-Histidyl-Lysine ⇌ glycine + histidine + lysine | cytosol | - | - | -
GLYLYSCYSr: Metabolism (Formation/Degradation) of GlyLysCys | 2 H2O + Glycyl-Lysyl-Cysteine ⇌ cysteine + glycine + lysine | cytosol | - | - | -
CYSCYSr: Metabolism (Formation/Degradation) of CysCys | H2O + Cystyl-Cysteine ⇌ 2 cysteine | cytosol | - | - | -
CYSGLNMETr: Metabolism (Formation/Degradation) of CysGlnMet | 2 H2O + Cystyl-Glutaminyl-Methionine ⇌ cysteine + glutamine + methionine | cytosol | - | - | -
CYSGLUHISr: Metabolism (Formation/Degradation) of CysGluHis | 2 H2O + Cystyl-Glutamyl-Histidine ⇌ cysteine + glutamate + histidine | cytosol | - | - | -
CYSGLUTRPr: Metabolism (Formation/Degradation) of CysGluTrp | 2 H2O + Cystyl-Glutamyl-Tryptophan ⇌ cysteine + glutamate + tryptophan | cytosol | - | - | -
CYSLEUTHRr: Metabolism (Formation/Degradation) of CysLeuThr | 2 H2O + Cystyl-Leucyl-Threonine ⇌ cysteine + leucine + threonine | cytosol | - | - | -
HISCYSCYSr: Metabolism (Formation/Degradation) of HisCysCys | 2 H2O + Histidyl-Cystyl-Cysteine ⇌ 2 cysteine + histidine | cytosol | - | - | -
LYSCYSHISr: Metabolism (Formation/Degradation) of LysCysHis | 2 H2O + Lysyl-Cysteinyl-Histidine ⇌ cysteine + histidine + lysine | cytosol | - | - | -
PROCYSr: Metabolism (Formation/Degradation) of ProCys | H2O + Prolyl-Cysteine ⇌ cysteine + proline | cytosol | - | - | -
TYRCYSGLYr: Metabolism (Formation/Degradation) of TyrCysGly | 2 H2O + Tyrosyl-Cysteinyl-Glycine ⇌ cysteine + glycine + tyrosine | cytosol | - | - | -
TYRCYSTHRr: Metabolism (Formation/Degradation) of TyrCysThr | 2 H2O + Tyrosyl-Cysteinyl-Threonine ⇌ cysteine + threonine + tyrosine | cytosol | - | - | -
GLUTHRr: Metabolism (Formation/Degradation) of GluThr | H2O + Glutamyl-Threonine ⇌ glutamate + threonine | cytosol | - | - | -
GLNPROGLUr: Metabolism (Formation/Degradation) of GlnProGlu | 2 H2O + Glutaminyl-Prolyl-Glutamate ⇌ glutamate + glutamine + proline | cytosol | - | - | -
GLNTRPGLUr: Metabolism (Formation/Degradation) of GlnTrpGlu | 2 H2O + Glutaminyl-Tryptophanyl-Glutamate ⇌ glutamate + glutamine + tryptophan | cytosol | - | - | -
GLUGLUr: Metabolism (Formation/Degradation) of GluGlu | H2O + Glutamyl-Glutamate ⇌ 2 glutamate | cytosol | - | - | -
GLUILELYSr: Metabolism (Formation/Degradation) of GluIleLys | 2 H2O + Glutamyl-Isoleucyl-Lysine ⇌ glutamate + isoleucine + lysine | cytosol | - | - | -
GLULEUr: Metabolism (Formation/Degradation) of GluLeu | H2O + Glutamyl-Leucine ⇌ glutamate + leucine | cytosol | - | - | -
GLUMETr: Metabolism (Formation/Degradation) of GluMet | H2O + Glutamyl-Methionine ⇌ glutamate + methionine | cytosol | - | - | -
GLUMETHISr: Metabolism (Formation/Degradation) of GluMetHis | 2 H2O + Glutamyl-Methioninyl-Histidine ⇌ glutamate + histidine + methionine | cytosol | - | - | -
GLUTHRLYSr: Metabolism (Formation/Degradation) of GluThrLys | 2 H2O + Glutamyl-Threonyl-Lysine ⇌ glutamate + lysine + threonine | cytosol | - | - | -
HISGLUr: Metabolism (Formation/Degradation) of HisGlu | H2O + Histidyl-Glutamate ⇌ glutamate + histidine | cytosol | - | - | -
HISGLUGLNr: Metabolism (Formation/Degradation) of HisGluGln | 2 H2O + Histidyl-Glutamyl-Glutamine ⇌ glutamate + glutamine + histidine | cytosol | - | - | -
HISLYSGLUr: Metabolism (Formation/Degradation) of HisLysGlu | 2 H2O + Histidyl-Lysyl-Glutamate ⇌ glutamate + histidine + lysine | cytosol | - | - | -
ILEGLNGLUr: Metabolism (Formation/Degradation) of IleGlnGlu | 2 H2O + Isolecyl-Glutaminyl-Glutamate ⇌ glutamate + glutamine + isoleucine | cytosol | - | - | -
LYSGLUGLUr: Metabolism (Formation/Degradation) of LysGluGlu | 2 H2O + Lysyl-Glutamyl-Glutamate ⇌ 2 glutamate + lysine | cytosol | - | - | -
PROGLULYSr: Metabolism (Formation/Degradation) of ProGluLys | 2 H2O + Prolyl-Glutamatsyl-Lysine ⇌ glutamate + lysine + proline | cytosol | - | - | -
SERGLYGLUr: Metabolism (Formation/Degradation) of SerGlyGlu | 2 H2O + Seryl-Glycyl-Glutamate ⇌ glutamate + glycine + serine | cytosol | - | - | -
THRGLNGLUr: Metabolism (Formation/Degradation) of ThrGlnGlu | 2 H2O + Threonyl-Glutaminyl-Glutamate ⇌ glutamate + glutamine + threonine | cytosol | - | - | -
TRPGLUGLYr: Metabolism (Formation/Degradation) of TrpGluGly | 2 H2O + Tryptophanyl-Glutamyl-Glycine ⇌ glutamate + glycine + tryptophan | cytosol | - | - | -
TRPGLULEUr: Metabolism (Formation/Degradation) of TrpGluLeu | 2 H2O + Tryptophanyl-Glutamyl-Leucine ⇌ glutamate + leucine + tryptophan | cytosol | - | - | -
TRPGLUPROr: Metabolism (Formation/Degradation) of TrpGluPro | 2 H2O + Tryptophanyl-Glutamyl-Proline ⇌ glutamate + proline + tryptophan | cytosol | - | - | -
TRPGLUTYRr: Metabolism (Formation/Degradation) of TrpGlutyr | 2 H2O + Tryptophanyl-Glutamyl-Tyrosine ⇌ glutamate + tryptophan + tyrosine | cytosol | - | - | -
TRPTHRGLUr: Metabolism (Formation/Degradation) of TrpThrGlu | 2 H2O + Tryptophanyl-Threonyl-Glutamate ⇌ glutamate + threonine + tryptophan | cytosol | - | - | -
TYRGLUr: Metabolism (Formation/Degradation) of TyrGlu | H2O + Tyrosyl-Glutamate ⇌ glutamate + tyrosine | cytosol | - | - | -
GLNTYRLEUr: Metabolism (Formation/Degradation) of GlntyrLeu | 2 H2O + Glutaminyl-Tyrosyl-Leucine ⇌ glutamine + leucine + tyrosine | cytosol | - | - | -
GLNHISHISr: Metabolism (Formation/Degradation) of GlnHisHis | 2 H2O + Glutaminyl-Histidyl-Histidine ⇌ glutamine + 2 histidine | cytosol | - | - | -
GLNHISLYSr: Metabolism (Formation/Degradation) of GlnHisLys | 2 H2O + Glutaminyl-Histidyl-Lysine ⇌ glutamine + histidine + lysine | cytosol | - | - | -
GLNLYSLYSr: Metabolism (Formation/Degradation) of GlnLysLys | 2 H2O + Glutaminyl-Lysyl-Lysine ⇌ glutamine + 2 lysine | cytosol | - | - | -
GLNLYSTRPr: Metabolism (Formation/Degradation) of GlnLysTrp | 2 H2O + Glutaminyl-Lysyl-Tryptophan ⇌ glutamine + lysine + tryptophan | cytosol | - | - | -
HISMETGLNr: Metabolism (Formation/Degradation) of HisMetGln | 2 H2O + Histidyl-Methionyl-Glutamine ⇌ glutamine + histidine + methionine | cytosol | - | - | -
LYSGLNPHEr: Metabolism (Formation/Degradation) of LysGlnPhe | 2 H2O + Lysyl-Glutaminyl-Phenylalanine ⇌ glutamine + lysine + phenylalanine | cytosol | - | - | -
METGLNTYRr: Metabolism (Formation/Degradation) of MetGlntyr | 2 H2O + Methionyl-Glutaminyl-Tyrosine ⇌ glutamine + methionine + tyrosine | cytosol | - | - | -
PHEGLNPHEr: Metabolism (Formation/Degradation) of PheGlnPhe | 2 H2O + Phenylalanyl-Glutaminyl-Phenylalanine ⇌ glutamine + 2 phenylalanine | cytosol | - | - | -
PHETYRGLNr: Metabolism (Formation/Degradation) of PhetyrGln | 2 H2O + Phenylalanyl-Tyrosinyl-Glutamine ⇌ glutamine + phenylalanine + tyrosine | cytosol | - | - | -
PROGLNPROr: Metabolism (Formation/Degradation) of ProGlnPro | 2 H2O + Prolyl-Glutaminyl-Proline ⇌ glutamine + 2 proline | cytosol | - | - | -
PROVALGLNr: Metabolism (Formation/Degradation) of ProValGln | 2 H2O + Prolyl-Valyl-Glutamine ⇌ glutamine + proline + valine | cytosol | - | - | -
THRGLNTYRr: Metabolism (Formation/Degradation) of ThrGlntyr | 2 H2O + Threonyl-Glutaminyl-Tyrosine ⇌ glutamine + threonine + tyrosine | cytosol | - | - | -
TRPGLNGLNr: Metabolism (Formation/Degradation) of TrpGlnGln | 2 H2O + Tryptophanyl-Glutaminyl-Glutamine ⇌ 2 glutamine + tryptophan | cytosol | - | - | -
TRPTYRGLNr: Metabolism (Formation/Degradation) of TrptyrGln | 2 H2O + Tryptophanyl-Tyrosyl-Glutamine ⇌ glutamine + tryptophan + tyrosine | cytosol | - | - | -
HISTRPHISr: Metabolism (Formation/Degradation) of HisTrpHis | 2 H2O + Histidyl-Tryptophanyl-Histidine ⇌ 2 histidine + tryptophan | cytosol | - | - | -
GLYVALHISr: Metabolism (Formation/Degradation) of GlyValHis | 2 H2O + Glycyl-Valyl-Histidine ⇌ glycine + histidine + valine | cytosol | - | - | -
GLYLYSPHEr: Metabolism (Formation/Degradation) of GlyLysPhe | 2 H2O + Glycyl-Lysyl-Phenylalanine ⇌ glycine + lysine + phenylalanine | cytosol | - | - | -
GLYTYRLYSr: Metabolism (Formation/Degradation) of GlytyrLys | 2 H2O + Glycyl-Tyrosyl-Lysine ⇌ glycine + lysine + tyrosine | cytosol | - | - | -
HISGLYLYSr: Metabolism (Formation/Degradation) of HisGlyLys | 2 H2O + Histidyl-Lysyl-Lysine ⇌ glycine + histidine + lysine | cytosol | - | - | -
TRPGLYVALr: Metabolism (Formation/Degradation) of TrpGlyVal | 2 H2O + Tryptophanyl-Glycyl-Valine ⇌ glycine + tryptophan + valine | cytosol | - | - | -
ILETRPTYRr: Metabolism (Formation/Degradation) of IleTrptyr | 2 H2O + Isolecyl-Tryptophanyl-Tyrosine ⇌ isoleucine + tryptophan + tyrosine | cytosol | - | - | -
HISLYSILEr: Metabolism (Formation/Degradation) of HisLysIle | 2 H2O + Histidyl-Lysyl-Isoleucine ⇌ histidine + isoleucine + lysine | cytosol | - | - | -
HISHISLYSr: Metabolism (Formation/Degradation) of HisHisLys | 2 H2O + Histidyl-Histidyl-Lysine ⇌ 2 histidine + lysine | cytosol | - | - | -
HISLYSTHRr: Metabolism (Formation/Degradation) of HisLysThr | 2 H2O + Histidyl-Lysyl-Threonine ⇌ histidine + lysine + threonine | cytosol | - | - | -
HISLYSVALr: Metabolism (Formation/Degradation) of HisLysVal | 2 H2O + Histidyl-Lysyl-Valine ⇌ histidine + lysine + valine | cytosol | - | - | -
HISMETr: Metabolism (Formation/Degradation) of HisMet | H2O + Histidyl-Methionine ⇌ histidine + methionine | cytosol | - | - | -
HISPROLYSr: Metabolism (Formation/Degradation) of HisProLys | 2 H2O + Histidyl-Prolyl-Lysine ⇌ histidine + lysine + proline | cytosol | - | - | -
METHISLYSr: Metabolism (Formation/Degradation) of MetHisLys | 2 H2O + Methionyl-Histidyl-Lysine ⇌ histidine + lysine + methionine | cytosol | - | - | -
PHELEUHISr: Metabolism (Formation/Degradation) of PheLeuHis | 2 H2O + Phenylalanyl-Leucyl-Histidine ⇌ histidine + leucine + phenylalanine | cytosol | - | - | -
PROHISr: Metabolism (Formation/Degradation) of ProHis | H2O + Prolyl-Histidine ⇌ histidine + proline | cytosol | - | - | -
PROHISTYRr: Metabolism (Formation/Degradation) of ProHistyr | 2 H2O + Prolyl-Histidyl-Tyrosine ⇌ H+ + histidine + proline + tyrosine | cytosol | - | - | -
SERLYSHISr: Metabolism (Formation/Degradation) of SerLysHis | 2 H2O + Seryl-Lysyl-Histidine ⇌ histidine + lysine + serine | cytosol | - | - | -
SERTRPHISr: Metabolism (Formation/Degradation) of SerTrpHis | 2 H2O + Seryl-Tryptophanyl-Histidine ⇌ histidine + serine + tryptophan | cytosol | - | - | -
THRHISHISr: Metabolism (Formation/Degradation) of ThrHisHis | 2 H2O + Threonyl-Histidinyl-Histidine ⇌ 2 histidine + threonine | cytosol | - | - | -
TRPHISMETr: Metabolism (Formation/Degradation) of TrpHisMet | 2 H2O + Tryptophanyl-Histidyl-Methionine ⇌ histidine + methionine + tryptophan | cytosol | - | - | -
METMETILEr: Metabolism (Formation/Degradation) of MetMetIle | 2 H2O + Methionyl-Methionyl-Isoleucine ⇌ isoleucine + 2 methionine | cytosol | - | - | -
ILEPROLYSr: Metabolism (Formation/Degradation) of IleProLys | 2 H2O + Isolecyl-Prolyl-Lysine ⇌ isoleucine + lysine + proline | cytosol | - | - | -
LYSPHEILEr: Metabolism (Formation/Degradation) of LysPheIle | 2 H2O + Lysyl-Phenylalanyl-Isoleucine ⇌ isoleucine + lysine + phenylalanine | cytosol | - | - | -
LYSTYRILEr: Metabolism (Formation/Degradation) of LystyrIle | 2 H2O + Lysyl-Tyrosyl-Isoleucine ⇌ isoleucine + lysine + tyrosine | cytosol | - | - | -
TRPILELYSr: Metabolism (Formation/Degradation) of TrpIleLys | 2 H2O + Tryptophanyl-Isoleucyl-Lysine ⇌ isoleucine + lysine + tryptophan | cytosol | - | - | -
TRPILETRPr: Metabolism (Formation/Degradation) of TrpIleTrp | 2 H2O + Tryptophanyl-Isoleucyl-Tryptophan ⇌ isoleucine + 2 tryptophan | cytosol | - | - | -
TRPTHRILEr: Metabolism (Formation/Degradation) of TrpThrIle | 2 H2O + Tryptophanyl-Threonyl-Isoleucine ⇌ isoleucine + threonine + tryptophan | cytosol | - | - | -
PHEPHETHRr: Metabolism (Formation/Degradation) of PhePheThr | 2 H2O + Phenylalanyl-Phenylalaninyl-Threonine ⇌ 2 phenylalanine + threonine | cytosol | - | - | -
LYSVALPHEr: Metabolism (Formation/Degradation) of LysValPhe | 2 H2O + Lysyl-Valyl-Phenylalanine ⇌ lysine + phenylalanine + valine | cytosol | - | - | -
LYSLYSLYSr: Metabolism (Formation/Degradation) of LysLysLys | 2 H2O + Lysyl-Lysyl-Lysine ⇌ 3 lysine | cytosol | - | - | -
LYSVALTRPr: Metabolism (Formation/Degradation) of LysValTrp | 2 H2O + Lysyl-Valyl-Tryptophan ⇌ lysine + tryptophan + valine | cytosol | - | - | -
PHELYSPROr: Metabolism (Formation/Degradation) of PheLysPro | 2 H2O + Phenylalanyl-Lysyl-Proline ⇌ lysine + phenylalanine + proline | cytosol | - | - | -
PHETHRLYSr: Metabolism (Formation/Degradation) of PheThrLys | 2 H2O + Phenylalanyl-Threonyl-Lysine ⇌ lysine + phenylalanine + threonine | cytosol | - | - | -
PHETYRLYSr: Metabolism (Formation/Degradation) of PhetyrLys | 2 H2O + Phenylalanyl-Tyrosinyl-Lysine ⇌ lysine + phenylalanine + tyrosine | cytosol | - | - | -
PROLYSPROr: Metabolism (Formation/Degradation) of ProLysPro | 2 H2O + Prolyl-Lysyl-Proline ⇌ lysine + 2 proline | cytosol | - | - | -
PROTRPLYSr: Metabolism (Formation/Degradation) of ProTrpLys | 2 H2O + Prolyl-Tryptophanyl-Lysine ⇌ lysine + proline + tryptophan | cytosol | - | - | -
SERPHELYSr: Metabolism (Formation/Degradation) of SerPheLys | 2 H2O + Seryl-Phenylalanyl-Lysine ⇌ lysine + phenylalanine + serine | cytosol | - | - | -
TRPLYSr: Metabolism (Formation/Degradation) of TrpLys | H2O + Tryptophanyl-Lysine ⇌ lysine + tryptophan | cytosol | - | - | -
VALLYSTYRr: Metabolism (Formation/Degradation) of ValLystyr | 2 H2O + Valyl-Lysyl-Tyrosine ⇌ lysine + tyrosine + valine | cytosol | - | - | -
LEUTYRTYRr: Metabolism (Formation/Degradation) of Leutyrtyr | 2 H2O + Leucyl-Tyrosyl-Tyrosine ⇌ leucine + 2 tyrosine | cytosol | - | - | -
LEULEUTRPr: Metabolism (Formation/Degradation) of LeuLeuTrp | 2 H2O + Leucyl-Leucyl-Tryptophan ⇌ 2 leucine + tryptophan | cytosol | - | - | -
LEUPROr: Metabolism (Formation/Degradation) of LeuPro | H2O + Leucyl-Proline ⇌ leucine + proline | cytosol | - | - | -
LEUSERTRPr: Metabolism (Formation/Degradation) of LeuSerTrp | 2 H2O + Leucyl-Seryl-Tryptophan ⇌ leucine + serine + tryptophan | cytosol | - | - | -
LEUTRPr: Metabolism (Formation/Degradation) of LeuTrp | H2O + Leucyl-Tryptophan ⇌ leucine + tryptophan | cytosol | - | - | -
LEUVALr: Metabolism (Formation/Degradation) of LeuVal | H2O + Leucyl-Valine ⇌ leucine + valine | cytosol | - | - | -
PHELEUr: Metabolism (Formation/Degradation) of PheLeu | H2O + Phenylalanyl-Leucine ⇌ leucine + phenylalanine | cytosol | - | - | -
PHETRPLEUr: Metabolism (Formation/Degradation) of PheTrpLeu | 2 H2O + Phenylalanyl-Tryptophanyl-Leucine ⇌ leucine + phenylalanine + tryptophan | cytosol | - | - | -
TRPLEUVALr: Metabolism (Formation/Degradation) of TrpLeuVal | 2 H2O + Tryptophanyl-Leucyl-Valine ⇌ leucine + tryptophan + valine | cytosol | - | - | -
TRPPROLEUr: Metabolism (Formation/Degradation) of TrpProLeu | 2 H2O + Tryptophanyl-Prolyl-Leucine ⇌ leucine + proline + tryptophan | cytosol | - | - | -
VALLEUPHEr: Metabolism (Formation/Degradation) of ValLeuPhe | 2 H2O + Valyl-Leucyl-Phenylalanine ⇌ leucine + phenylalanine + valine | cytosol | - | - | -
METTRPPHEr: Metabolism (Formation/Degradation) of MetTrpPhe | 2 H2O + Methionyl-Tryptophanyl-Phenylalanine ⇌ methionine + phenylalanine + tryptophan | cytosol | - | - | -
THRTYRMETr: Metabolism (Formation/Degradation) of ThrtyrMet | 2 H2O + Threonyl-Tyrosyl-Methionine ⇌ methionine + threonine + tyrosine | cytosol | - | - | -
TRPMETVALr: Metabolism (Formation/Degradation) of TrpMetVal | 2 H2O + Tryptophanyl-Methionyl-Valine ⇌ methionine + tryptophan + valine | cytosol | - | - | -
TYRVALMETr: Metabolism (Formation/Degradation) of TyrValMet | 2 H2O + Tyrosyl-Valyl-Methionine ⇌ methionine + tyrosine + valine | cytosol | - | - | -
PHETYRr: Metabolism (Formation/Degradation) of Phetyr | H2O + Phenylalanyl-Tyrosine ⇌ phenylalanine + tyrosine | cytosol | - | - | -
PHEPHEr: Metabolism (Formation/Degradation) of PhePhe | H2O + Phenylalanyl-Phenylalanine ⇌ 2 phenylalanine | cytosol | - | - | -
PHESERTRPr: Metabolism (Formation/Degradation) of PheSerTrp | 2 H2O + Phenylalanyl-Seryl-Tryptophan ⇌ phenylalanine + serine + tryptophan | cytosol | - | - | -
PROPHEr: Metabolism (Formation/Degradation) of ProPhe | H2O + Prolyl-Phenylalanine ⇌ phenylalanine + proline | cytosol | - | - | -
TRPPHEr: Metabolism (Formation/Degradation) of TrpPhe | H2O + Tryptophanyl-Phenylalanine ⇌ phenylalanine + tryptophan | cytosol | - | - | -
TYRPHETYRr: Metabolism (Formation/Degradation) of TyrPhetyr | 2 H2O + Tyrosyl-Phenylalanyl-Tyrosine ⇌ phenylalanine + 2 tyrosine | cytosol | - | - | -
TYRTRPPHEr: Metabolism (Formation/Degradation) of TyrTrpPhe | 2 H2O + Tyrosyl-Tryptophanyl-Phenylalanine ⇌ phenylalanine + tryptophan + tyrosine | cytosol | - | - | -
VALTRPPHEr: Metabolism (Formation/Degradation) of ValTrpPhe | 2 H2O + Valyl-Tryptophanyl-Phenylalanine ⇌ phenylalanine + tryptophan + valine | cytosol | - | - | -
PROTRPTHRr: Metabolism (Formation/Degradation) of ProTrpThr | 2 H2O + Prolyl-Tryptophanyl-Threonine ⇌ proline + threonine + tryptophan | cytosol | - | - | -
PROPROPROr: Metabolism (Formation/Degradation) of ProProPro | 2 H2O + Prolyl-Prolyl-Proline ⇌ 3 proline | cytosol | - | - | -
TRPPROVALr: Metabolism (Formation/Degradation) of TrpProVal | 2 H2O + Tryptophanyl-Prolyl-Valine ⇌ proline + tryptophan + valine | cytosol | - | - | -
VALPROTRPr: Metabolism (Formation/Degradation) of ValProTrp | 2 H2O + Valyl-Prolyl-Tryptophan ⇌ proline + tryptophan + valine | cytosol | - | - | -
TRPGLYLEUr: Metabolism (Formation/Degradation) of TrpGlyLeu | tryptophan + Glycylleucine ⇌ H2O + Tryptophanyl-Glycyl-Leucine | cytosol | - | - | -
TRPGLYPHEr: Metabolism (Formation/Degradation) of TrpGlyPhe | tryptophan + Glycyl-Phenylalanine ⇌ H2O + Tryptophanyl-Glycyl-Phenylalanine | cytosol | - | - | -
TRPPROGLYr: Metabolism (Formation/Degradation) of TrpProGly | tryptophan + L-Prolinylglycine ⇌ H+ + H2O + Tryptophanyl-Prolyl-Glycine | cytosol | - | - | -
TRPSERTYRr: Metabolism (Formation/Degradation) of TrpSertyr | 2 H2O + Tryptophanyl-Seryl-Tyrosine ⇌ serine + tryptophan + tyrosine | cytosol | - | - | -
TRPTHRTYRr: Metabolism (Formation/Degradation) of TrpThrtyr | 2 H2O + Tryptophanyl-Threonyl-Tyrosine ⇌ threonine + tryptophan + tyrosine | cytosol | - | - | -
TYRTHRr: Metabolism (Formation/Degradation) of TyrThr | H2O + Tyrosyl-Threonine ⇌ threonine + tyrosine | cytosol | - | - | -
TRPTYRTYRr: Metabolism (Formation/Degradation) of Trptyrtyr | 2 H2O + Tryptophanyl-Tyrosyl-Tyrosine ⇌ tryptophan + 2 tyrosine | cytosol | - | - | -
VALTRPVALr: Metabolism (Formation/Degradation) of ValTrpVal | 2 H2O + Valyl-Tryptophanyl-Valine ⇌ tryptophan + 2 valine | cytosol | - | - | -
VALVALr: Metabolism (Formation/Degradation) of ValVal | H2O + Valyl-Valine ⇌ 2 valine | cytosol | - | - | -
TYRTYRr: Metabolism (Formation/Degradation) of Tyrtyr | H2O + Tyrosyl-Tyrosine ⇌ 2 tyrosine | cytosol | - | - | -